Valine, leucine and isoleucine degradation in Gardnerella greenwoodii 00703Dmash
Subsystem of 698960.3 (emmamglass/Gardnerella_Pangenome), a genome-scale metabolic model of Gardnerella greenwoodii 00703Dmash. It holds 4 reactions and 3 genes.
The model file names no subsystems; reactions are grouped by the subsystem or pathway that their identifiers have in BiGG, VMH, KEGG or MetaCyc, so a group may be only a fragment of its pathway.
The model names genes by KEGG entries, such as gva:HMPREF0424_1199. These are probably homologs, not this organism's own genes.

1. Propionyl-Coa Carboxylase (rxn20619_c), EC 6.4.1.3
   Propionyl-CoA + ATP + H2CO3 -> D-methylmalonyl-CoA + ADP + Phosphate + H+  (cytosol)
   Genes: gva:HMPREF0424_1199 or gvh:HMPREF9231_0304

2. Valine Transaminase (rxn38055_c), EC 2.6.1.42, 2.6.1.6
   2-Oxoglutarate + L-Valine <-> L-Glutamate + 3-Methyl-2-oxobutanoate  (cytosol)
   Genes: gva:HMPREF0424_0858

3. Isoleucine Transaminase (rxn38053_c), EC 2.6.1.42
   2-Oxoglutarate + L-Isoleucine <-> 3MOP + L-Glutamate  (cytosol)
   Genes: gva:HMPREF0424_0858

4. BRANCHED-CHAINAMINOTRANSFERLEU-RXN (rxn38054_c), EC 2.6.1.42, 2.6.1.6, 2.6.1.67
   2-Oxoglutarate + L-Leucine <-> 4MOP + L-Glutamate  (cytosol)
   Genes: gva:HMPREF0424_0858